L-tryptophan biosynthesis in Piscibacillus halophilus

Class: Amino-acid biosynthesis. Proteins placed by automatic annotation (unreviewed entries).

Sub-pathway: L-tryptophan from chorismate
Step 1 of 5: anthranilate synthase (EC 4.1.3.27). Genes: trpE (SAMN05216362_10794, A0A1H9DRM0)
  chorismate + L-glutamine = anthranilate + pyruvate + L-glutamate + H(+) [RHEA:21732]
Step 2 of 5: anthranilate phosphoribosyltransferase (EC 2.4.2.18). Genes: trpD (SAMN05216362_10792, A0A1H9DRV4)
  N-(5-phospho-beta-D-ribosyl)anthranilate + diphosphate = 5-phospho-alpha-D-ribose 1-diphosphate + anthranilate [RHEA:11768]
Step 3 of 5: phosphoribosylanthranilate isomerase (EC 5.3.1.24). Genes: trpF (SAMN05216362_10790, A0A1H9DR58)
  N-(5-phospho-beta-D-ribosyl)anthranilate = 1-(2-carboxyphenylamino)-1-deoxy-D-ribulose 5-phosphate [RHEA:21540]
Step 4 of 5: indole-3-glycerol-phosphate synthase (EC 4.1.1.48). Genes: trpC (SAMN05216362_10791, A0A1H9DR69)
  1-(2-carboxyphenylamino)-1-deoxy-D-ribulose 5-phosphate + H(+) = (1S,2R)-1-C-(indol-3-yl)glycerol 3-phosphate + CO2 + H2O [RHEA:23476]
Step 5 of 5: tryptophan synthase (EC 4.2.1.20). Genes: trpA (SAMN05216362_10788, A0A1H9DRG0), trpB (SAMN05216362_10789, A0A1H9DT67)
  (1S,2R)-1-C-(indol-3-yl)glycerol 3-phosphate + L-serine = D-glyceraldehyde 3-phosphate + L-tryptophan + H2O [RHEA:10532]
